Organism: Brevibacillus panacihumi W25. Proteins placed by automatic annotation (unreviewed entries).

Sub-pathway: L-leucine from 3-methyl-2-oxobutanoate
Step 1 of 4: 2-isopropylmalate synthase (EC 2.3.3.13). Genes: leuA (T458_09175, V6M846), leuA (T458_08295, V6MBB2)
  3-methyl-2-oxobutanoate + acetyl-CoA + H2O = (2S)-2-isopropylmalate + CoA + H(+) [RHEA:21524]
Step 2 of 4: 3-isopropylmalate dehydratase (EC 4.2.1.33). Genes: leuC (T458_01340, V6MBM8), leuD (T458_01345, V6MCK4)
  (2R,3S)-3-isopropylmalate = (2S)-2-isopropylmalate [RHEA:32287]
Step 3 of 4: 3-isopropylmalate dehydrogenase (EC 1.1.1.85). Genes: leuB (T458_08290, V6M9G3), T458_08285 (V6M9J0)
  (2R,3S)-3-isopropylmalate + NAD(+) = 4-methyl-2-oxopentanoate + CO2 + NADH [RHEA:32271]
Step 4 of 4: branched-chain-amino-acid transaminase (EC 2.6.1.42). Genes: T458_08490 (V6MIE9)
  L-leucine + 2-oxoglutarate = 4-methyl-2-oxopentanoate + L-glutamate [RHEA:18321]
  L-isoleucine + 2-oxoglutarate = (S)-3-methyl-2-oxopentanoate + L-glutamate [RHEA:24801]
  L-valine + 2-oxoglutarate = 3-methyl-2-oxobutanoate + L-glutamate [RHEA:24813]

Pathway: L-leucine biosynthesis (amino-acid biosynthesis) in Brevibacillus panacihumi W25.
